Organism: Caballeronia sordidicola. Proteins placed by automatic annotation (unreviewed entries).

Sub-pathway: protoheme from protoporphyrin-IX
Step 1 of 1: protoporphyrin ferrochelatase (EC 4.98.1.1); coproporphyrin ferrochelatase (EC 4.99.1.9). Genes: hemH (AWB64_05904, A0A158IBA9), hemH (BSU04_45175, A0A226WL33), hemH (PAMC26510_27070, A0A242MEA8)
  heme b + 2 H(+) = protoporphyrin IX + Fe(2+) [RHEA:22584]
  Fe-coproporphyrin III + 2 H(+) = coproporphyrin III + Fe(2+) [RHEA:49572]

Not placed at a step:
Other members. Genes: AWB64_03765 (A0A158GXG4), BSU04_44420 (A0A226WLZ2), PAMC26510_31495 (A0A242M9C6)

Pathway: protoheme biosynthesis (porphyrin-containing compound metabolism) in Caballeronia sordidicola.
